A KEGG organism pathway
Organism: Streptomyces cyaneogriseus (Prokaryotes > Bacteria > Actinomycetota > Streptomyces)
Genes are placed on KEGG's reference pathway by orthology. The organism may not use every step.

Reaction sequence 1:
Step 1: L-Aspartate => 4-Phospho-L-aspartate. ATP + L-Aspartate <=> ADP + 4-Phospho-L-aspartate (R00480, EC 2.7.2.4). Catalysed by aspartate kinase: TU94_15450.
Step 2: 4-Phospho-L-aspartate => L-Aspartate 4-semialdehyde. L-Aspartate 4-semialdehyde + Orthophosphate + NADP+ <=> 4-Phospho-L-aspartate + NADPH + H+ (R02291, EC 1.2.1.11). Catalysed by aspartate-semialdehyde dehydrogenase: TU94_15445, TU94_11450.
Step 3: L-Aspartate 4-semialdehyde => (2S,4S)-4-Hydroxy-2,3,4,5-tetrahydrodipicolinate. L-Aspartate 4-semialdehyde + Pyruvate <=> (2S,4S)-4-Hydroxy-2,3,4,5-tetrahydrodipicolinate + H2O (R10147, EC 4.3.3.7). Catalysed by 4-hydroxy-tetrahydrodipicolinate synthase: TU94_24310, TU94_08050, TU94_08125.
Step 4: (2S,4S)-4-Hydroxy-2,3,4,5-tetrahydrodipicolinate => 2,3,4,5-Tetrahydrodipicolinate. 2,3,4,5-Tetrahydrodipicolinate + NAD+ + H2O <=> (2S,4S)-4-Hydroxy-2,3,4,5-tetrahydrodipicolinate + NADH + H+ (R04198, EC 1.17.1.8). Catalysed by 4-hydroxy-tetrahydrodipicolinate reductase: TU94_24285. Alternatively: 2,3,4,5-Tetrahydrodipicolinate + NADP+ + H2O <=> (2S,4S)-4-Hydroxy-2,3,4,5-tetrahydrodipicolinate + NADPH + H+ (R04199, EC 1.17.1.8). Catalysed by 4-hydroxy-tetrahydrodipicolinate reductase: TU94_24285.
Step 5: 2,3,4,5-Tetrahydrodipicolinate => N-Succinyl-2-L-amino-6-oxoheptanedioate. Succinyl-CoA + 2,3,4,5-Tetrahydrodipicolinate + H2O <=> CoA + N-Succinyl-2-L-amino-6-oxoheptanedioate (R04365, EC 2.3.1.117). Catalysed by 2,3,4,5-tetrahydropyridine-2,6-dicarboxylate N-succinyltransferase: TU94_08135.
Step 6: N-Succinyl-2-L-amino-6-oxoheptanedioate <=> N-Succinyl-LL-2,6-diaminoheptanedioate. N-Succinyl-LL-2,6-diaminoheptanedioate + 2-Oxoglutarate <=> N-Succinyl-2-L-amino-6-oxoheptanedioate + L-Glutamate (R04475, EC 2.6.1.17). Catalysed by acetylornithine/N-succinyldiaminopimelate aminotransferase: TU94_06575; N-succinyldiaminopimelate aminotransferase: TU94_15645.
Step 7: N-Succinyl-LL-2,6-diaminoheptanedioate => LL-2,6-Diaminoheptanedioate. N-Succinyl-LL-2,6-diaminoheptanedioate + H2O <=> Succinate + LL-2,6-Diaminoheptanedioate (R02734, EC 3.5.1.18). Catalysed by succinyl-diaminopimelate desuccinylase: TU94_21330.
Step 8: LL-2,6-Diaminoheptanedioate <=> meso-2,6-Diaminoheptanedioate (R02735, EC 5.1.1.7). Catalysed by diaminopimelate epimerase: TU94_24555.
Step 9: meso-2,6-Diaminoheptanedioate => L-Lysine. meso-2,6-Diaminoheptanedioate <=> L-Lysine + CO2 (R00451, EC 4.1.1.20). Catalysed by diaminopimelate decarboxylase: TU94_02630, TU94_22340, TU94_13460.

Further reactions:
* 2-Oxoadipate <=> L-2-Aminoadipate. L-2-Aminoadipate + 2-Oxoglutarate <=> 2-Oxoadipate + L-Glutamate (R01939, EC 2.6.1.39). Catalysed by 2-aminoadipate transaminase: TU94_18715.
* meso-2,6-Diaminoheptanedioate => UDP-N-acetylmuramoyl-L-alanyl-gamma-D-glutamyl-meso-2,6-diaminopimelate. ATP + UDP-N-acetylmuramoyl-L-alanyl-D-glutamate + meso-2,6-Diaminoheptanedioate <=> ADP + Orthophosphate + UDP-N-acetylmuramoyl-L-alanyl-gamma-D-glutamyl-meso-2,6-diaminopimelate (R02788, EC 6.3.2.13). Catalysed by UDP-N-acetylmuramoyl-L-alanyl-D-glutamate--2,6-diaminopimelate ligase: TU94_09025.
* UDP-N-acetylmuramoyl-L-alanyl-gamma-D-glutamyl-meso-2,6-diaminopimelate => UDP-N-acetylmuramoyl-L-alanyl-D-glutamyl-6-carboxy-L-lysyl-D-alanyl-D-alanine. ATP + UDP-N-acetylmuramoyl-L-alanyl-gamma-D-glutamyl-meso-2,6-diaminopimelate + D-Alanyl-D-alanine <=> ADP + Orthophosphate + UDP-N-acetylmuramoyl-L-alanyl-D-glutamyl-6-carboxy-L-lysyl-D-alanyl-D-alanine (R04617, EC 6.3.2.10). Catalysed by UDP-N-acetylmuramoyl-tripeptide--D-alanyl-D-alanine ligase: TU94_09020.
* L-Homoserine <=> L-Aspartate 4-semialdehyde. L-Homoserine + NAD+ <=> L-Aspartate 4-semialdehyde + NADH + H+ (R01773, EC 1.1.1.3). Catalysed by homoserine dehydrogenase: TU94_22345.
* L-Homoserine <=> L-Aspartate 4-semialdehyde. L-Homoserine + NADP+ <=> L-Aspartate 4-semialdehyde + NADPH + H+ (R01775, EC 1.1.1.3). Catalysed by homoserine dehydrogenase: TU94_22345.

Name of this pathway: Lysine biosynthesis - Streptomyces cyaneogriseus
KEGG pathway scw00300
Class: Metabolism > Amino acid metabolism

Modules complete in this genome:
* Lysine biosynthesis, succinyl-DAP pathway, aspartate => lysine (M00016)
